Cell wall organisation > lignin > monolignol biosynthesis > Cyt-P450 hydroxylase electron supply > NADPH:cytochrome P450 reductase (CPR)
Durio zibethinus, MapMan bin assignment (PLAZA 5.0)

Identifier: 21.6.1.10.1
Parent bin: Cell wall organisation > lignin > monolignol biosynthesis > Cyt-P450 hydroxylase electron supply

Genes assigned to this bin (5):
- Duzib041G0510
- Duzib093G0120
- Duzib150G1377
- Duzib168G0135
- Duzib170G0377
